A KEGG organism pathway
Organism: Marinomonas sp. MWYL1 (Prokaryotes > Bacteria > other Gammaproteobacteria > Marinomonas)
Projected from a reference pathway through KEGG orthologs, so not all of it need apply to this organism.

Interactions and regulation (reference wiring, genes placed by orthology)
  Mmwyl1_1563 [cpxA]/Mmwyl1_2624 [cpxA] activates Mmwyl1_1562 [cpxR]/Mmwyl1_2625 [cpxR].
  Mmwyl1_1562 [cpxR]/Mmwyl1_2625 [cpxR] induces expression of Mmwyl1_2635 [amiABC], Mmwyl1_1102 [degP], Mmwyl1_0748 [dsbA] and Mmwyl1_3400 [PPIA].
  Mmwyl1_0996 [acrA] binds Mmwyl1_0997 [acrB].
  The complex of Mmwyl1_0996 [acrA] + Mmwyl1_0997 [acrB] binds Mmwyl1_2883 [tolC].
  Mmwyl1_1284 [lpxA] activates KDO2-lipid A.

Genes
  Mmwyl1_0677: sulfatase [K03760; EC 2.7.8.43]
  Mmwyl1_1916: sulfatase [K03760; EC 2.7.8.43]
  Mmwyl1_3642: sulfatase [K03760; EC 2.7.8.43]
  Mmwyl1_4448: sulfatase [K03760; EC 2.7.8.43]
  Mmwyl1_1563: integral membrane sensor signal transduction histidine kinase [K07640; EC 2.7.13.3]
  Mmwyl1_2624: integral membrane sensor signal transduction histidine kinase [K07640; EC 2.7.13.3]
  Mmwyl1_1562: two component transcriptional regulator, winged helix family [K07662]
  Mmwyl1_2625: two component transcriptional regulator, winged helix family [K07662]
  Mmwyl1_2635: N-acetylmuramoyl-L-alanine amidase [K01448; EC 3.5.1.28]
  Mmwyl1_1102: protease Do [K04771; EC 3.4.21.107]
  Mmwyl1_0748: DSBA oxidoreductase [K03673; EC 1.8.4.15]
  Mmwyl1_3400: peptidyl-prolyl cis-trans isomerase cyclophilin type [K03767; EC 5.2.1.8]
  Mmwyl1_0996: efflux transporter, RND family, MFP subunit [K03585]
  Mmwyl1_0997: transporter, hydrophobe/amphiphile efflux-1 (HAE1) family [K18138]
  Mmwyl1_2883: type I secretion outer membrane protein, TolC family [K12340]
  Mmwyl1_1284: acyl-(acyl-carrier-protein)--UDP-N-acetylglucosamine O-acyltransferase [K00677; EC 2.3.1.129]

This pathway is Cationic antimicrobial peptide (CAMP) resistance - Marinomonas sp. MWYL1.
KEGG pathway mmw01503
Class: Human Diseases > Drug resistance: antimicrobial
